S-adenosyl-L-methionine biosynthesis in Psychrobacillus vulpis

Class: Amino-acid biosynthesis. Proteins placed by automatic annotation (unreviewed entries).

Sub-pathway: S-adenosyl-L-methionine from L-methionine
Step 1 of 1: methionine adenosyltransferase (EC 2.5.1.6). Genes: metK (FG384_16800, A0A544TKQ4)
  L-methionine + ATP + H2O = S-adenosyl-L-methionine + phosphate + diphosphate [RHEA:21080]
